Organism: Acer truncatum
Source: MapMan bin assignment (PLAZA 5.0)

Genes assigned to this bin (4):
Atru.chr1.3022, Atru.chr1.3024, Atru.chr1.3033, Atru.chr1.3040

MapMan bin: RNA biosynthesis > RNA polymerase III-dependent transcription > TFIIIe transcription factor complex > component RPC34
Identifier: 15.4.5.2
Parent bin: RNA biosynthesis > RNA polymerase III-dependent transcription > TFIIIe transcription factor complex
